Folate biosynthesis in Psychrobacter glaciei
Subsystem of Psychrobacter_glaciei_S33_bc28__testmultiplegenomes_RAST_fbamodel_SEED_model (TheMEMOLab/SalmonMicrobialGenomeAtlas_SMGA), a genome-scale metabolic model of Psychrobacter glaciei. It holds 12 reactions and 13 genes.
The model file names no subsystems; reactions are grouped by the subsystem or pathway that their identifiers have in BiGG, VMH, KEGG or MetaCyc, so a group may be only a fragment of its pathway.

1. chorismate:L-glutamine aminotransferase, EC 2.6.1.85
   L-Glutamine + Chorismate ⇌ L-Glutamate + ADC  (cytosol_0)
   Genes: Psychrobacter_glaciei_S33_bc28__testmultiplegenomes.RAST.CDS.469 or (Psychrobacter_glaciei_S33_bc28__testmultiplegenomes.RAST.CDS.1415 or Psychrobacter_glaciei_S33_bc28__testmultiplegenomes.RAST.CDS.1414)

2. 7,8-dihydropteroate:L-glutamate ligase (ADP-forming), EC 6.3.2.12, 6.3.2.17
   ATP + L-Glutamate + Dihydropteroate → ADP + Phosphate + H+ + Dihydrofolate  (cytosol_0)
   Genes: Psychrobacter_glaciei_S33_bc28__testmultiplegenomes.RAST.CDS.2347 and Psychrobacter_glaciei_S33_bc28__testmultiplegenomes.RAST.CDS.2347

3. 4-amino-4-deoxychorismate pyruvate-lyase, EC 4.1.3.38
   ADC → Pyruvate + H+ + ABEE  (cytosol_0)
   Genes: Psychrobacter_glaciei_S33_bc28__testmultiplegenomes.RAST.CDS.1936

4. 2 amino 4 hydroxy 6 hydroxymethyl 7 8 dihydropteridine diphosphate 4 aminobenzoate 2 amino 4 hydroxydihydropteridine 6 methenyltransferase, EC 2.5.1.15
   ABEE + 2-Amino-4-hydroxy-6-hydroxymethyl-7-8-dihydropteridinediphosphate → PPi + H+ + Dihydropteroate  (cytosol_0)
   Genes: Psychrobacter_glaciei_S33_bc28__testmultiplegenomes.RAST.CDS.1226 or Psychrobacter_glaciei_S33_bc28__testmultiplegenomes.RAST.CDS.1905

5. 2 amino 4 hydroxy 6 hydroxymethyl 7 8 dihydropteridine 4 aminobenzoate 2 amino 4 hydroxydihydropteridine 6 methenyltransferase, EC 2.5.1.15
   ABEE + 6-hydroxymethyl dihydropterin ⇌ H2O + Dihydropteroate  (cytosol_0)
   Genes: Psychrobacter_glaciei_S33_bc28__testmultiplegenomes.RAST.CDS.1226 or Psychrobacter_glaciei_S33_bc28__testmultiplegenomes.RAST.CDS.1905

6. GTP 8 9 hydrolase, EC 3.5.4.16
   H2O + GTP → Formamidopyrimidine nucleoside triphosphate  (cytosol_0)
   Genes: Psychrobacter_glaciei_S33_bc28__testmultiplegenomes.RAST.CDS.452

7. formamidopyrimidine nucleoside triphosphate amidohydrolase, EC 3.5.4.16
   H2O + Formamidopyrimidine nucleoside triphosphate ⇌ Formate + H+ + 2,5-Diaminopyrimidine nucleoside triphosphate  (cytosol_0)
   Genes: Psychrobacter_glaciei_S33_bc28__testmultiplegenomes.RAST.CDS.452

8. 2 5 Diaminopyrimidine nucleoside triphosphate mutase, EC 3.5.4.16
   2,5-Diaminopyrimidine nucleoside triphosphate ⇌ 2,5-Diamino-6-(5'-triphosphoryl-3',4'-trihydroxy-2'-oxopentyl)- amino-4-oxopyrimidine  (cytosol_0)
   Genes: Psychrobacter_glaciei_S33_bc28__testmultiplegenomes.RAST.CDS.452

9. 2 Amino 4 hydroxy 6 erythro 1 2 3 trihydroxypropyl dihydropteridine triphosphate hydrolase, EC 3.5.4.16
   2,5-Diamino-6-(5'-triphosphoryl-3',4'-trihydroxy-2'-oxopentyl)- amino-4-oxopyrimidine → H2O + 7,8-Dihydroneopterin 3'-triphosphate  (cytosol_0)
   Genes: Psychrobacter_glaciei_S33_bc28__testmultiplegenomes.RAST.CDS.644 or Psychrobacter_glaciei_S33_bc28__testmultiplegenomes.RAST.CDS.452

10. 2 Amino 4 hydroxy 6 erythro 1 2 3 trihydroxypropyl dihydropteridine triphosphate phosphohydrolase alkaline optimum, EC 3.1.3.1
   3 H2O + 7,8-Dihydroneopterin 3'-triphosphate → 3 Phosphate + 3 H+ + Dihydroneopterin  (cytosol_0)
   Genes: (Psychrobacter_glaciei_S33_bc28__testmultiplegenomes.RAST.CDS.1707 or Psychrobacter_glaciei_S33_bc28__testmultiplegenomes.RAST.CDS.49) or Psychrobacter_glaciei_S33_bc28__testmultiplegenomes.RAST.CDS.2745

11. 2 amino 4 hydroxy 6 D erythro 1 2 3 trihydroxypropyl 7 8 dihydropteridine glycolaldehyde lyase, EC 4.1.2.25
   Dihydroneopterin ⇌ Glycolaldehyde + 6-hydroxymethyl dihydropterin  (cytosol_0)
   Genes: Psychrobacter_glaciei_S33_bc28__testmultiplegenomes.RAST.CDS.149

12. ATP 2 amino 4 hydroxy 6 hydroxymethyl 7 8 dihydropteridine 6 pyrophosphotransferase, EC 2.7.6.3
   ATP + 6-hydroxymethyl dihydropterin → AMP + H+ + 2-Amino-4-hydroxy-6-hydroxymethyl-7-8-dihydropteridinediphosphate  (cytosol_0)
   Genes: Psychrobacter_glaciei_S33_bc28__testmultiplegenomes.RAST.CDS.1905

Genes: Psychrobacter_glaciei_S33_bc28__testmultiplegenomes.RAST.CDS.1226, Psychrobacter_glaciei_S33_bc28__testmultiplegenomes.RAST.CDS.1905, Psychrobacter_glaciei_S33_bc28__testmultiplegenomes.RAST.CDS.149, Psychrobacter_glaciei_S33_bc28__testmultiplegenomes.RAST.CDS.644, Psychrobacter_glaciei_S33_bc28__testmultiplegenomes.RAST.CDS.452, Psychrobacter_glaciei_S33_bc28__testmultiplegenomes.RAST.CDS.1707, Psychrobacter_glaciei_S33_bc28__testmultiplegenomes.RAST.CDS.49, Psychrobacter_glaciei_S33_bc28__testmultiplegenomes.RAST.CDS.2745, Psychrobacter_glaciei_S33_bc28__testmultiplegenomes.RAST.CDS.1936, Psychrobacter_glaciei_S33_bc28__testmultiplegenomes.RAST.CDS.469, Psychrobacter_glaciei_S33_bc28__testmultiplegenomes.RAST.CDS.1415, Psychrobacter_glaciei_S33_bc28__testmultiplegenomes.RAST.CDS.1414, Psychrobacter_glaciei_S33_bc28__testmultiplegenomes.RAST.CDS.2347